Organism: Pseudomonas nabeulensis. Proteins placed by automatic annotation (unreviewed entries).

Sub-pathway: KDO(2)-lipid A from CMP-3-deoxy-D-manno-octulosonate and lipid IV(A)
Step 3 of 4: Kdo2-lipid IVA acyltransferase (EC 2.3.1.241). Genes: lpxL (DYL61_26250, A0A4Z0AM21)
  an alpha-Kdo-(2->4)-alpha-Kdo-(2->6)-lipid IVA + a fatty acyl-[ACP] = an alpha-Kdo-(2->4)-alpha-Kdo-(2->6)-(acyl)-lipid IVA + holo-[ACP] [RHEA:69396]

Not placed at a step:
Other members. Genes: acpP (DYL61_13145, A0A4Z0B566)

Pathway: KDO(2)-lipid A biosynthesis (glycolipid biosynthesis) in Pseudomonas nabeulensis.
